Gluconeogenesis in Edaphobacter modestus

Class: Carbohydrate biosynthesis. Proteins placed by automatic annotation (unreviewed entries).

Member: phosphoenolpyruvate carboxykinase (GTP) (EC 4.1.1.32). Genes: pckG (BDD14_4472, A0A4Q7YZD5)
  oxaloacetate + GTP = phosphoenolpyruvate + GDP + CO2 [RHEA:10388]
Member: glucose-6-phosphate isomerase (EC 5.3.1.9). Genes: pgi (BDD14_4956, A0A4Q7Z1C6)
  alpha-D-glucose 6-phosphate = beta-D-fructose 6-phosphate [RHEA:11816]
Member: triose-phosphate isomerase (EC 5.3.1.1). Genes: tpiA (BDD14_1725, A0A4Q7YTK8)
  D-glyceraldehyde 3-phosphate = dihydroxyacetone phosphate [RHEA:18585]
